Pathway: Dioxin degradation - Candidatus Paraluminiphilus aquimaris
KEGG pathway paqm00621
Organism: Candidatus Paraluminiphilus aquimaris (Prokaryotes > Bacteria > other Gammaproteobacteria > Paraluminiphilus)
The steps and any description are KEGG's general ones. This genome's genes are matched to them by orthology.
Class: Metabolism > Xenobiotics biodegradation and metabolism

Dioxins and dioxin-like compounds, including PCDDs, PCDFs and PCBs, are persistent organic pollutants (POPs) that are resistant to environmental degradation. However, POPs can be degraded by certain microorganisms with acquisition of a novel set of enzymes, such as biphenyl degradation by Paraburkholderia xenovorans LB400 involving four novel enzymes encoded in operon-like structures. DDT, another POP, and carbazol are also known to be degraded in similar pathways.

Reactions
  2-Hydroxy-2,4-pentadienoate => 4-Hydroxy-2-oxopentanoate. 2-Hydroxy-2,4-pentadienoate + H2O <=> 4-Hydroxy-2-oxopentanoate (R02601, EC 4.2.1.80). Catalysed by 2-keto-4-pentenoate hydratase: E0F26_01775; 2-oxopent-4-enoate/cis-2-oxohex-4-enoate hydratase: E0F26_07475.
  4-Hydroxy-2-oxopentanoate => Pyruvate + Acetaldehyde. Acetaldehyde + Pyruvate <=> 4-Hydroxy-2-oxopentanoate (R00750, EC 4.1.3.39). Catalysed by 4-hydroxy-2-oxovalerate/4-hydroxy-2-oxohexanoate aldolase: dmpG (E0F26_07465).
  Acetaldehyde => Acetyl-CoA. Acetaldehyde + CoA + NAD+ <=> Acetyl-CoA + NADH + H+ (R00228, EC 1.2.1.10). Catalysed by acetaldehyde/propanal dehydrogenase: E0F26_07470.
